Organism: Dyella solisilvae. Proteins placed by automatic annotation (unreviewed entries).

Sub-pathway: 1-deoxy-D-xylulose 5-phosphate from D-glyceraldehyde 3-phosphate and pyruvate
Step 1 of 1: 1-deoxy-D-xylulose-5-phosphate synthase (EC 2.2.1.7). Genes: dxs (DVT68_05690, A0A370KCB9)
  D-glyceraldehyde 3-phosphate + pyruvate + H(+) = 1-deoxy-D-xylulose 5-phosphate + CO2 [RHEA:12605]

Pathway: 1-deoxy-D-xylulose 5-phosphate biosynthesis (metabolic intermediate biosynthesis) in Dyella solisilvae.
